AMP biosynthesis via de novo pathway in Hanstruepera neustonica

Class: Purine metabolism. Proteins placed by automatic annotation (unreviewed entries).

Sub-pathway: AMP from IMP
Step 1 of 2: adenylosuccinate synthase (EC 6.3.4.4). Genes: purA (C1T31_07230, A0A2K1DZ69)
  IMP + L-aspartate + GTP = N(6)-(1,2-dicarboxyethyl)-AMP + GDP + phosphate + 2 H(+) [RHEA:15753]
Step 2 of 2: adenylosuccinate lyase (EC 4.3.2.2). Genes: C1T31_11540 (A0A2K1DWL7)
  N(6)-(1,2-dicarboxyethyl)-AMP = fumarate + AMP [RHEA:16853]
  (2S)-2-[5-amino-1-(5-phospho-beta-D-ribosyl)imidazole-4-carboxamido]succinate = 5-amino-1-(5-phospho-beta-D-ribosyl)imidazole-4-carboxamide + fumarate [RHEA:23920]
